MapMan bin: Protein translocation > peroxisome > importomer translocation system > cargo-receptor system > component Pex5
Species: Lactuca sativa
Database: MapMan bin assignment (PLAZA 5.0)
Identifier: 23.4.1.1.1
Parent bin: Protein translocation > peroxisome > importomer translocation system > cargo-receptor system

Genes assigned to this bin (4):
- Lsat_1_v5_gn_2_71300
- Lsat_1_v5_gn_5_241
- Lsat_1_v5_gn_8_153381
- Lsat_1_v5_gn_8_35540
